EMBL GEMs Parapedobacter composti DSM 22900: Pyrimidine metabolism
Organism: Parapedobacter composti DSM 22900
4 reactions and 3 genes.
The model file names no subsystems; reactions are grouped by the subsystem or pathway that their identifiers have in BiGG, VMH, KEGG or MetaCyc, so a group may be only a fragment of its pathway.

1. DCTP deaminase, EC 3.5.4.13
   CTP + H+ + H2O -> Ammonium + UTP  (cytosol)
   Genes: WP_090970155.1

2. ITP:cytidine 5'-phosphotransferase, EC 2.7.1.48
   Cytidine + ITP -> CMP + H+ + IDP  (cytosol)
   Genes: WP_090974797.1

3. Pyruvate kinase(5), EC 2.7.1.40
   H+ + IDP + Phosphoenolpyruvate -> ITP + Pyruvate  (cytosol)
   Genes: WP_090973788.1

4. Uridine kinase (ITP:Uridine), EC 2.7.1.48
   ITP + Uridine -> H+ + IDP + UMP  (cytosol)
   Genes: WP_090974797.1

Genes: WP_090970155.1, WP_090974797.1, WP_090973788.1